Pathway: Folate transport and metabolism - Anaplasma marginale Florida
KEGG pathway amf04981
Organism: Anaplasma marginale Florida (Prokaryotes > Bacteria > Alphaproteobacteria > Anaplasma)
The steps and any description are KEGG's general ones. This genome's genes are matched to them by orthology.
Class: Organismal Systems > Digestive system

## Genes
glyA (AMF_122): glycine/serine hydroxymethyltransferase (glyA) [K00600; EC 2.1.2.1]
ygfA (AMF_453): 5-formyltetrahydrofolate cyclo-ligase [K01934; EC 6.3.3.2]
